Gluconeogenesis in Crotophaga sulcirostris

Class: Carbohydrate biosynthesis. Proteins placed by automatic annotation (unreviewed entries).

Member: phosphoenolpyruvate carboxykinase (GTP) (EC 4.1.1.32). Genes: Pck1 (CROSUL_R12118, A0A7K5HPR7)
  oxaloacetate + GTP = phosphoenolpyruvate + GDP + CO2 [RHEA:10388]
  L-seryl-[protein] + GTP = O-phospho-L-seryl-[protein] + GDP + H(+) [RHEA:64020]
Member: fructose-bisphosphatase (EC 3.1.3.11). Genes: Fbp1 (CROSUL_R05124, A0A7K5HDD2), Fbp2 (CROSUL_R05125, A0A7K5HDH9)
  beta-D-fructose 1,6-bisphosphate + H2O = beta-D-fructose 6-phosphate + phosphate [RHEA:11064]
Member: glucose-6-phosphatase (EC 3.1.3.9). Genes: G6pc2 (CROSUL_R02988, A0A7K5HB71), G6pc (CROSUL_R08851, A0A7K5IC40)
  D-glucose 6-phosphate + H2O = D-glucose + phosphate [RHEA:16689]
Member: triose-phosphate isomerase (EC 5.3.1.1); methylglyoxal synthase (EC 4.2.3.3). Genes: Tpi1 (CROSUL_R13324, A0A7K5HWN4)
  D-glyceraldehyde 3-phosphate = dihydroxyacetone phosphate [RHEA:18585]
  dihydroxyacetone phosphate = methylglyoxal + phosphate [RHEA:17937]
